# C5-Branched dibasic acid metabolism - Gloeomargaritales cyanobacterium VI4D9
KEGG pathway gcy00660
Organism: Gloeomargaritales cyanobacterium VI4D9 (Prokaryotes > Bacteria > Cyanobacteriota > unclassified Gloeomargaritales)
Genes are placed on KEGG's reference pathway by orthology. The organism may not use every step.
Class: Metabolism > Carbohydrate metabolism

Isoleucine biosynthesis, pyruvate => 2-oxobutanoate (module M00535, partly present):
Step 1: Pyruvate => (R)-2-Methylmalate. Reaction R07399. No gene is listed for this step.
Step 2: (R)-2-Methylmalate <=> 2-Methylmaleate. (R)-2-Methylmalate <=> 2-Methylmaleate + H2O (R03896, EC 4.2.1.35). Catalysed by 3-isopropylmalate/(R)-2-methylmalate dehydratase large subunit: leuC (LQF76_10330); 3-isopropylmalate/(R)-2-methylmalate dehydratase small subunit: leuD (LQF76_00580).
Step 3: 2-Methylmaleate <=> D-erythro-3-Methylmalate. 2-Methylmaleate + H2O <=> D-erythro-3-Methylmalate (R03898, EC 4.2.1.35). Catalysed by 3-isopropylmalate/(R)-2-methylmalate dehydratase large subunit: leuC; 3-isopropylmalate/(R)-2-methylmalate dehydratase small subunit: leuD.
Step 4: D-erythro-3-Methylmalate <=> 2-Oxobutanoate. 2-Oxobutanoate + CO2 + NADH + H+ <=> D-erythro-3-Methylmalate + NAD+ (R00994, EC 1.1.1.85). Catalysed by 3-isopropylmalate dehydrogenase: leuB (LQF76_03415).

Further reactions:
- Pyruvate => (S)-2-Acetolactate. (S)-2-Acetolactate + CO2 <=> 2 Pyruvate (R00226, EC 2.2.1.6). Catalysed by acetolactate synthase I/II/III large subunit: ilvB (LQF76_02765), LQF76_06910; acetolactate synthase I/III small subunit: ilvN (LQF76_12230).
- (S)-2-Acetolactate => (R)-Acetoin. (S)-2-Acetolactate <=> (R)-Acetoin + CO2 (R02948, EC 4.1.1.5). Catalysed by acetolactate decarboxylase: budA (LQF76_07930).

Compounds on the reference map, across all species:
Pyruvate; Acetyl-CoA; L-Glutamate; 2-Oxoglutarate; Acetate; Glyoxylate; Propanoyl-CoA; 2-Oxobutanoate; cis-Aconitate; Itaconate; Itaconyl-CoA; 4-Methylene-L-glutamate; (R)-Acetoin; (3S)-Citramalyl-CoA; 4-Methylene-L-glutamine; Mesaconate; 2-Methylmaleate; trans-Aconitate; (R)-2-Methylmalate; (S)-2-Methylmalate; 2-Hydroxyglutarate; Propanoyl phosphate; L-threo-3-Methylaspartate; (S)-2-Acetolactate; L-erythro-3-Methylmalyl-CoA; 2-Methylfumaryl-CoA; L-threo-3-Methylmalate; Methyloxaloacetate; D-threo-3-Methylmalate; D-erythro-3-Methylmalate; Parapyruvate; 4-Hydroxy-4-methylglutamate; 4-Methylene-2-oxoglutarate; 4-Methyl-L-glutamate; 2-Hydroxyparaconate

Related pathways:
- Glycolysis / Gluconeogenesis; Citrate cycle (TCA cycle); Alanine, aspartate and glutamate metabolism; Valine, leucine and isoleucine biosynthesis; Pyruvate metabolism; Propanoate metabolism; Nicotinate and nicotinamide metabolism
